Pathway: Cytoskeleton in muscle cells - Tachysurus vachellii
KEGG pathway tvc04820
Organism: Tachysurus vachellii (Eukaryotes > Animals > Fishes > Siluriformes)
Projected from a reference pathway through KEGG orthologs, so not all of it need apply to this organism.
Class: Cellular Processes > Cell motility

Genes:
* 132837856: AMP deaminase 2-like isoform X1 [K01490; EC 3.5.4.6]
* ampd3a (132839119): AMP deaminase 3 isoform X1 [K01490; EC 3.5.4.6]
* ampd3b (132851289): AMP deaminase 3b isoform X1 [K01490; EC 3.5.4.6]
* ampd1 (132853274): AMP deaminase 1 [K01490; EC 3.5.4.6]
* ampd2b (132853405): AMP deaminase 2 isoform X1 [K01490; EC 3.5.4.6]
* 132839757: sodium/potassium-transporting ATPase subunit alpha-1-like [K01539; EC 7.2.2.13]
* 132839843: sodium/potassium-transporting ATPase subunit alpha-1 isoform X1 [K01539; EC 7.2.2.13]
* 132839844: sodium/potassium-transporting ATPase subunit alpha-1-like [K01539; EC 7.2.2.13]
* 132839855: sodium/potassium-transporting ATPase subunit alpha-1-like [K01539; EC 7.2.2.13]
* 132839856: sodium/potassium-transporting ATPase subunit alpha-1-like [K01539; EC 7.2.2.13]
* atp1a3a (132842964): sodium/potassium-transporting ATPase subunit alpha-3a [K01539; EC 7.2.2.13]
* atp1a3b (132846129): sodium/potassium-transporting ATPase subunit alpha-3b [K01539; EC 7.2.2.13]
* atp1a2a (132847086): sodium/potassium-transporting ATPase subunit alpha-2 [K01539; EC 7.2.2.13]
* atp1a1b (132850123): sodium/potassium-transporting ATPase subunit alpha-1b [K01539; EC 7.2.2.13]
* atp1b1b (132839330): sodium/potassium-transporting ATPase subunit beta-1b [K01540]
* atp1b2b (132841206): sodium/potassium-transporting ATPase subunit beta-2b isoform X1 [K01540]
* atp1b1a (132844349): sodium/potassium-transporting ATPase subunit beta-1a [K01540]
* atp1b4 (132855637): protein ATP1B4 isoform X1 [K01540]
* atp1b3b (132858419): sodium/potassium-transporting ATPase subunit beta-3b [K01540]
* atp1b2a (132862775): sodium/potassium-transporting ATPase subunit beta-2a [K01540]
* eno3 (132840771): beta-enolase [K01689; EC 4.2.1.11]
* 132842249: gamma-enolase [K01689; EC 4.2.1.11]
* eno1b (132844439): enolase 1b, (alpha) isoform X1 [K01689; EC 4.2.1.11]
* eno1a (132861889): enolase 1a, (alpha) isoform X1 [K01689; EC 4.2.1.11]
* fmn2a (132851951): formin-2 [K02184]
* fmn2b (132862785): formin-2 [K02184]
* daam1b (132843305): disheveled-associated activator of morphogenesis 1b isoform X1 [K04512]
* daam2 (132852171): disheveled-associated activator of morphogenesis 2 isoform X1 [K04512]
* daam1a (132852985): disheveled-associated activator of morphogenesis 1 [K04512]
* thbs2b (132837814): thrombospondin-2 [K04659]
* thbs2a (132841863): thrombospondin-2 [K04659]
* thbs3b (132842679): thrombospondin-3b [K04659]
* thbs3a (132845933): thrombospondin-3a [K04659]
* comp (132851240): cartilage oligomeric matrix protein [K04659]
* thbs4a (132854594): thrombospondin-4a [K04659]
* thbs4b (132860161): thrombospondin-4-B [K04659]
* dcn (132858666): decorin [K04660]
* lama1 (132845611): laminin, alpha 1/2 [K05637]
* lama2 (132855427): laminin, alpha 1/2 [K05637]
* actb1 (132839229): actin, cytoplasmic 1 [K05692]
* actb2 (132863893): actin, cytoplasmic 2 [K05692]
* vcla (132847401): vinculin a isoform X1 [K05700]
* 132861697: vinculin-like [K05700]
* fn1a (132850304): fibronectin 1a [K05717]
* itgb1a (132845567): integrin beta-1a isoform X1 [K05719]
* 132847472: integrin beta-1-like [K05719]
* myl1 (132850490): myosin light chain 1, skeletal muscle isoform [K05738]
* 132857402: protein diaphanous homolog 1 [K05740]
* diaph2 (132856034): protein diaphanous homolog 2 isoform X1 [K05741, K05745]
* diaph3 (132850051): protein diaphanous homolog 3 isoform X1 [K05745]
* tnnc1b (132861925): troponin C type 1b (slow) [K05865]
* tnnc1a (132862114): troponin C type 1a (slow) [K05865]
* sptan1 (132859660): spectrin alpha chain, non-erythrocytic 1 isoform X1 [K06114]
* sptbn4a (132841356): spectrin beta chain, non-erythrocytic 4 [K06115]
* 132841832: spectrin beta chain, non-erythrocytic 1-like isoform X1 [K06115]
* 132851040: spectrin beta chain, non-erythrocytic 4-like isoform X1 [K06115]
* sptbn5 (132852791): spectrin beta chain, non-erythrocytic 5 isoform X1 [K06115]
* sptbn1 (132853003): spectrin beta chain, non-erythrocytic 1 isoform X1 [K06115]
* col1a1b (132841535): collagen type I alpha [K06236]
* col1a1a (132861286): collagen type I alpha [K06236]
* col1a2 (132864293): collagen type I alpha [K06236]
* col4a6 (132848728): collagen alpha-6(IV) chain [K06237]
* col4a5 (132848729): collagen alpha-5(IV) chain [K06237]
* col4a2 (132850097): collagen alpha-2(IV) chain [K06237]
* col4a1 (132850098): collagen alpha-1(IV) chain [K06237]
* col4a4 (132858070): collagen alpha-4(IV) chain [K06237]
* col4a3 (132858071): collagen alpha-5(IV) chain [K06237]
* 132845640: collagen alpha-6(VI) chain-like [K06238]
* 132845641: collagen alpha-6(VI) chain-like [K06238]
* 132846910: collagen alpha-4(VI) chain isoform X1 [K06238]
* col6a3 (132849889): LOW QUALITY PROTEIN: uncharacterized protein col6a3 [K06238]
* col6a2 (132850101): collagen alpha-2(VI) chain isoform X1 [K06238]
* col6a1 (132850113): collagen alpha-1(VI) chain [K06238]
* agrn (132862512): agrin [K06254]
* hspg2 (132862782): basement membrane-specific heparan sulfate proteoglycan core protein isoform X1 [K06255]
* dag1 (132838077): dystroglycan 1 [K06265]
* 132854159: dystroglycan 1 [K06265]
* tln2b (132856663): talin-2 [K06271]
* tln1 (132863254): talin-1 isoform X1 [K06271]
* zyx (132845861): zyxin [K06273]
* itga2b (132861337): integrin alpha-IIb [K06476]
* itga1 (132863750): integrin alpha-1 [K06480]
* itga2.2 (132862965): integrin alpha-2 isoform X1 [K06481]
* itga3b (132841585): integrin alpha-3b [K06482]
* itga3a (132860689): integrin alpha-3 [K06482]
* itga4 (132850434): integrin alpha-4 [K06483]
* itga5 (132862154): integrin alpha-5 [K06484]
* itga6b (132839378): integrin alpha-6b isoform X1 [K06485]
* itga6a (132850210): integrin alpha-6 isoform X1 [K06485]
* 132855633: integrin alpha-6-like [K06485]
* 132855924: integrin alpha-6-like isoform X1 [K06485]
* itgav (132850507): integrin alpha-V [K06487]
* itgb3a (132861684): integrin beta-3a [K06493]
* itgb3b (132862591): integrin beta-3b [K06493]
* itgb4 (132853791): integrin beta-4 isoform X1 [K06525]
* itga7 (132838136): integrin alpha-7 isoform X1 [K06583]
* itga8 (132840186): integrin alpha 8 [K06584]
* itga9 (132847053): integrin alpha 9 [K06585]
* itga10 (132845962): integrin alpha 10 [K06586]
* itga11a (132838917): integrin alpha 11 [K06587]
* itga11b (132856886): integrin alpha 11 [K06587]
* itgb5 (132850196): integrin beta 5 [K06588]
* itgb6 (132852005): integrin beta-6 [K06589]
* itgb7 (132844125): integrin beta-7 [K06590]
* itgb8 (132837475): integrin beta-8 [K06591]
* vcana (132854935): versican core protein [K06793]
* fbn1 (132851542): fibrillin-1 [K06825]
* nid2a (132852912): nidogen-2 isoform X1 [K06826]
* nid1a (132855668): nidogen-1 [K06826]
* dsg2.1 (132843358): desmoglein 2 [K07597]
* dsg2l (132848950): desmoglein 2 [K07597]
* 132848951: desmoglein 2 [K07597]
* dsc2l (132843357): desmocollin 2-like protein [K07601]
* viml (132844692): vimentin like isoform X1 [K07606]
* vim (132845794): vimentin [K07606]
* vimr1 (132860461): vimentin [K07606]
* desmb (132844808): desmin b [K07610]
* desma (132850309): desmin a isoform X1 [K07610]
* 132858738: alpha-internexin-like [K07610]
* 132858739: alpha-internexin-like [K07610]
* ngs (132859196): notochord granular surface [K07610]
* lmnb2 (132854173): lamin-B2 [K07611]
* lmnl3 (132855114): lamin L3 isoform X1 [K07611]
* lmnb1 (132863301): lamin-B1 [K07611]
* bgna (132853543): biglycan [K08118]
* bgnb (132862621): biglycan [K08118]
* col9a2 (132842801): collagen type IX alpha [K08131]
* col9a1a (132852086): collagen type IX alpha [K08131]
* 132857335: collagen type IX alpha [K08131]
* 132860765: collagen type IX alpha [K08131]
* col9a3 (132862205): collagen type IX alpha [K08131]
* capn3a (132852566): calpain-3 [K08573; EC 3.4.22.54]
* ank2a (132842040): ankyrin-2 [K09255]
* ank3b (132841607): ankyrin-3 isoform X1 [K09259]
* 132851927: ankyrin-3-like [K09259]
* tpm3 (132842852): tropomyosin alpha-3 chain isoform X1 [K09290]
* 132848485: tropomyosin alpha-4 chain-like isoform X1 [K09290]
* csrp1b (132844627): cysteine and glycine-rich protein [K09377]
* 132847841: cysteine and glycine-rich protein [K09377]
* jupa (132851381): junction plakoglobin a [K10056]
* 132864025: junction plakoglobin-like isoform X1 [K10056]
* 132842641: myosin-9-like isoform X1 [K10352]
* 132845065: myosin-10 isoform X1 [K10352]
* 132845072: myosin-9-like [K10352]
* myh11a (132845085): myosin-11a isoform X1 [K10352]
* capza1a (132844548): F-actin-capping protein subunit alpha-1a [K10364]
* capza1b (132853382): F-actin-capping protein subunit alpha-1b [K10364]
* capzb (132837943): F-actin-capping protein subunit beta isoform X1 [K10365]
* dmd (132839123): dystrophin isoform X1 [K10366]
* tmod1 (132842022): tropomodulin-1 isoform X1 [K10370]
* tmod4 (132845882): tropomodulin-4 [K10370]
* tmod2 (132851500): tropomodulin-2 [K10370]
* tnni1b (132844628): troponin I type 1b (skeletal, slow) [K10371]
* tnni1c (132851621): troponin I, skeletal, slow c [K10371]
* tnni4b.1 (132855869): troponin I, cardiac muscle [K10371]
* 132856156: troponin I, slow skeletal muscle-like [K10371]
* 132856157: troponin I, cardiac muscle-like [K10371]
* tnni1d (132859351): troponin I, skeletal, slow d [K10371]
* tnni4a (132859365): troponin I4a [K10371]
* 132846075: troponin T, slow skeletal muscle-like [K10372]
* tnnt1 (132861494): troponin T, slow skeletal muscle [K10372]
* tpma (132842581): tropomyosin alpha-1 chain [K10373]
* tpm1 (132856979): tropomyosin alpha-1 chain isoform X1 [K10373]
* tpm2 (132863189): tropomyosin beta chain isoform X1 [K10373]
* tpm4b (132845088): tropomyosin 4b isoform X1 [K10375]
* tpm4a (132854329): tropomyosin 4a isoform X1 [K10375]
* dspa (132849169): desmoplakin-A isoform X1 [K10381]
* 132854833: desmoplakin-B-like isoform X1 [K10381]
* plecb (132845683): plectin [K10388]
* pleca (132864192): plectin a isoform X1 [K10388]
* trim55b (132840462): tripartite motif-containing protein 55 [K10654]
* trim55a (132847326): tripartite motif-containing protein 55 [K10654]
* trim101 (132862614): tripartite motif-containing protein 55 [K10654]
* trim63a (132844011): E3 ubiquitin-protein ligase TRIM63a [K10655; EC 2.3.2.27]
* trim63b (132849887): tripartite motif-containing protein 54 [K10655; EC 2.3.2.27]
* 132862048: troponin C, skeletal muscle [K12042]
* tnnc2.2 (132862384): troponin C, skeletal muscle [K12042]
* 132857552: troponin I, fast skeletal muscle-like isoform X1 [K12043]
* tnni2a.2 (132857553): troponin I type 2a (skeletal, fast), tandem duplicate 2 [K12043]
* 132857554: troponin I, fast skeletal muscle-like [K12043]
* 132857555: troponin I, fast skeletal muscle-like [K12043]
* 132857556: troponin I, fast skeletal muscle-like [K12043]
* tnnt2b (132844630): troponin T, cardiac muscle isoforms [K12045]
* tnnt2d (132855542): troponin T2d, cardiac [K12045]
* tnnt2e (132859020): troponin T2e, cardiac isoform X1 [K12045]
* tnnt2c (132859386): troponin T2c, cardiac [K12045]
* tnnt3b (132838494): troponin T type 3b (skeletal, fast) [K12046]
* tnnt3a (132857412): troponin T type 3a (skeletal, fast) [K12046]
* acta1a (132839132): actin alpha 1, skeletal muscle a [K12314]
* actc2 (132842978): actin, alpha, cardiac muscle 2 [K12314]
* actc1a (132843237): actin, alpha cardiac muscle 1a [K12314]
* acta1b (132847430): actin alpha 1, skeletal muscle b [K12314]
* 132851037: actin, alpha cardiac muscle 1-like [K12314]
* actc1b (132852801): actin, alpha cardiac muscle 1b [K12314]
* acte1 (132855583): beta-actin-like protein 2 [K12314]
* mybpc1 (132856789): myosin-binding protein C, slow-type [K12557]
* mybpc2b (132845454): myosin binding protein Cb isoform X1 [K12558]
* mybpc2a (132860617): myosin binding protein Ca isoform X1 [K12558]
* sgcd (132860415): delta-sarcoglycan [K12563]
* sgcg (132857903): gamma-sarcoglycan [K12564]
* sgca (132841538): alpha-sarcoglycan [K12565]
* sgcb (132843465): beta-sarcoglycan [K12566]
* ttn.2 (132850442): titin [K12567; EC 2.7.11.1]
* ttn.1 (132850638): titin [K12567; EC 2.7.11.1]
* mybpc3 (132838625): myosin-binding protein C, cardiac-type [K12568]
* emd (132862842): emerin [K12569]
* lmna (132845904): lamin [K12641]
* pkp2 (132857076): plakophilin 2 [K12642]
* 132841295: myosin light chain 4-like [K12750]
* myl4 (132842675): myosin light chain 4 [K12750]
* cmlc1 (132855336): cardiac myosin light chain-1 [K12750]
* zgc:163073 (132860264): myosin light chain 4 isoform X1 [K12750]
* 132859614: myosin light chain 5-like [K12753]
* myl7 (132853819): myosin regulatory light chain 2, atrial isoform [K12754]
* myl9b (132844509): myosin regulatory light polypeptide 9b [K12755]
* myl9a (132862602): myosin regulatory light polypeptide 9 [K12755]
* mylpfb (132860049): myosin regulatory light chain 2, skeletal muscle [K12758]
* mylpfa (132860707): myosin regulatory light chain 2, skeletal muscle [K12758]
* elna (132849596): elastin [K14211]
* fhl1a (132856204): four and a half LIM domains protein 1a isoform X1 [K14365]
* fhl1b (132863252): four and a half LIM domains protein 1b isoform X1 [K14365]
* fhl2b (132844798): four and a half LIM domains protein 2b [K14380]
* fhl2a (132850080): four and a half LIM domains protein 2a [K14380]
* 132845818: syndecan-2-like [K16336]
* sdc2 (132863804): syndecan-2 [K16336]
* sdc3 (132863981): syndecan 3 [K16337]
* sdc4 (132844694): syndecan 4 [K16338]
* thbs1b (132843245): thrombospondin-1 [K16857]
* 132852810: thrombospondin 1 [K16857]
* fbln2 (132838203): fibulin-2 [K17307]
* fbln1 (132856856): fibulin-1 isoform X1 [K17307]
* 132859268: fibulin-1-like [K17307]
* 132862562: fibulin-2-like [K17307]
* obscnb (132846361): obscurin isoform X1 [K17531; EC 2.7.11.1]
* obscna (132853709): obscurin [K17531; EC 2.7.11.1]
* myh6 (132843196): myosin-6 [K17751]
* 132845439: myosin-7-like [K17751]
* 132845596: myosin-7-like [K17751]
* 132847493: myosin-7-like [K17751]
* neb (132850197): nebulin isoform X1 [K18267]
* syne1a (132843060): nesprin-1 [K19326]
* syne1b (132852391): nesprin-1 [K19326]
* sun2 (132838872): SUN domain-containing protein 1/2 [K19347]
* sun1a (132840378): SUN domain-containing protein 1/2 [K19347]
* lbr (132843517): delta(14)-sterol reductase LBR isoform X1 [K19532; EC 1.3.1.70]
* col5a3b (132839689): collagen type V/XI/XXIV/XXVII, alpha [K19721]
* col11a2 (132842956): collagen type V/XI/XXIV/XXVII, alpha [K19721]
* col11a1b (132843511): collagen type V/XI/XXIV/XXVII, alpha [K19721]
* col5a2b (132844984): collagen type V/XI/XXIV/XXVII, alpha [K19721]
* col11a1a (132845495): collagen type V/XI/XXIV/XXVII, alpha [K19721]
* col5a2a (132850497): collagen type V/XI/XXIV/XXVII, alpha [K19721]
* si:dkey-61l1.4 (132854323): collagen type V/XI/XXIV/XXVII, alpha [K19721]
* col27a1b (132854567): collagen type V/XI/XXIV/XXVII, alpha [K19721]
* col5a1 (132859769): collagen type V/XI/XXIV/XXVII, alpha [K19721]
* col27a1a (132859885): collagen type V/XI/XXIV/XXVII, alpha [K19721]
* si:ch211-196i2.1 (132860387): collagen type V/XI/XXIV/XXVII, alpha [K19721]
* col24a1 (132862069): collagen type V/XI/XXIV/XXVII, alpha [K19721]
* col5a3a (132863991): collagen type V/XI/XXIV/XXVII, alpha [K19721]
* ldb3a (132847501): LIM domain-binding protein 3a isoform X1 [K19867]
* pdlim7 (132861283): PDZ and LIM domain protein 7 isoform X1 [K19867]
* ldb3b (132863237): LIM domain-binding protein 3b isoform X1 [K19867]
* pdlim5b (132863756): PDZ and LIM domain protein 5b isoform X1 [K19867]
* zmp:0000000930 (132840472): telethonin [K19879]
* tcap (132861068): telethonin [K19879]
* 132848912: alpha-actinin-3 [K21073]
* actn2b (132851953): alpha-actinin-2b [K21073]
* 132862813: alpha-actinin-2-like [K21073]
* ankrd1b (132839711): ankyrin repeat domain-containing protein 1 [K21433]
* ankrd1a (132852256): ankyrin repeat domain-containing protein 1 [K21433]
* syne3 (132852939): nesprin-3 [K21761]
* lmod1b (132838161): leiomodin-1 [K22030]
* lmod2b (132859362): leiomodin-2 [K22030]
* lmod3 (132862736): leiomodin-3 [K22030]
* sspn (132851298): sarcospan [K22194]
* fbn3 (132854014): fibrillin 2/3 [K23342]
* 132863173: fibrillin 2/3 [K23342]
* pdlim3a (132841978): PDZ and LIM domain protein 3a [K23353]
* pdlim1 (132847385): PDZ and LIM domain protein 1 [K23353]
* pdlim2 (132853887): PDZ and LIM domain protein 2 [K23353]
* pdlim3b (132855806): PDZ and LIM domain protein 3b isoform X1 [K23353]
* sptbn2 (132841152): spectrin family protein isoform X1 [K23932]
* fmnl2b (132844815): formin-like protein 2 isoform X1 [K23957]
* fmnl1b (132846403): formin-like protein 1 isoform X1 [K23957]
* fmnl2a (132850204): formin-like protein 2 isoform X1 [K23957]
* fmnl1a (132860822): formin-like protein 1 isoform X1 [K23957]
* fmnl3 (132862818): formin-like protein 3 isoform X1 [K23957]
* inf2 (132852828): inverted formin-2 isoform X1 [K23958]
* snta1 (132844601): alpha-syntrophin [K24063]
* sntb1 (132845970): beta-syntrophin [K24064]
* sntb2 (132855876): beta-syntrophin [K24064]
* 132848577: synaptopodin-2-like isoform X1 [K24066]
* 132837818: myosin heavy chain, fast skeletal muscle [K24220]
* 132840621: myosin heavy chain, fast skeletal muscle-like isoform X1 [K24220]
* 132841383: myosin heavy chain, fast skeletal muscle-like [K24220]
* myhb (132844450): myosin heavy chain, fast skeletal muscle [K24220]
* fhl3a (132845713): four and a half LIM domains protein 3 [K24414]
* nrap (132837991): nebulin-related-anchoring protein [K24421]
* mybphb (132843979): myosin binding protein Hb isoform X1 [K24494]
* myom3 (132840329): myomesin-3 [K24495]
* myom2b (132846993): myomesin-2 [K24495]
* myom1a (132848411): myomesin 1a (skelemin) [K24495]
* myom1b (132848463): M-protein, striated muscle isoform X1 [K24495]
* myom2a (132852039): myomesin-2 isoform X1 [K24495]
* nebl (132848379): nebulette isoform X1 [K25865]
* myoz1a (132846731): myozenin-1a [K26050]
* myoz2a (132847955): myozenin-2a isoform X1 [K26050]
* myoz3a (132857457): myozenin-2 isoform X1 [K26050]
* myoz1b (132859208): myozenin-1b [K26050]
* 132859963: myozenin-3 isoform X1 [K26050]
* myoz2b (132860442): myozenin-2b [K26050]
* dtna (132846363): dystrobrevin alpha [K26998]
* sgce (132863836): epsilon-sarcoglycan [K27061]
* 132861050: zeta-sarcoglycan [K27062]
* xirp2a (132844958): xin actin-binding repeat-containing protein [K27381]
* xirp2b (132850257): xin actin-binding repeat-containing protein [K27381]
* ckma (132841336): creatine kinase, muscle a [K27382; EC 2.7.3.2]
* zgc:172076 (132842088): zgc:172076 [K27382; EC 2.7.3.2]
* ckmb (132858249): creatine kinase, muscle b [K27382; EC 2.7.3.2]
* 132856426: filamin-C-like isoform X1 [K27393]
* flncb (132859305): filamin-C isoform X1 [K27393]
* 132837804: transmembrane protein 43 [K27488]
